Organism: Oryza sativa Kitaake
Source: MapMan bin assignment (PLAZA 5.0)

P24 GPI-anchor complex (10):
OsKitaake03g195400 OsKitaake08g226400 OsKitaake02g346800 OsKitaake09g158300 OsKitaake07g240500 OsKitaake06g075800 OsKitaake03g334800 OsKitaake03g164500 OsKitaake08g182500 OsKitaake09g123300

Membrane (2):
OsKitaake06g024800 OsKitaake12g139800

MapMan bin: Vesicle trafficking > ER export trafficking > protein cargo receptor activities
Identifier: 22.1.2
Parent bin: Vesicle trafficking > ER export trafficking
Child terms with annotated genes: Vesicle trafficking > ER export trafficking > protein cargo receptor activities > P24 GPI-anchor protein cargo receptor complex (10); Vesicle trafficking > ER export trafficking > protein cargo receptor activities > membrane protein cargo receptor (CNIH) (2)
